Organism: Paludibaculum fermentans. Proteins placed by automatic annotation (unreviewed entries).

Sub-pathway: L-glutamate from L-proline
Step 1 of 2: proline dehydrogenase (EC 1.5.5.2). Genes: IRI77_08250 (A0A7S7SMH6)
  L-proline + a quinone = (S)-1-pyrroline-5-carboxylate + a quinol + H(+) [RHEA:23784]

Pathway: L-proline degradation into L-glutamate (amino-acid degradation) in Paludibaculum fermentans.
